CDP-diacylglycerol biosynthesis in Corynebacterium silvaticum

Class: Phospholipid metabolism. Proteins placed by automatic annotation (unreviewed entries).

Sub-pathway: CDP-diacylglycerol from sn-glycerol 3-phosphate
Step 3 of 3: phosphatidate cytidylyltransferase (EC 2.7.7.41). Genes: CBE74_07590 (A0A7Y4P941)
  a 1,2-diacyl-sn-glycero-3-phosphate + CTP + H(+) = a CDP-1,2-diacyl-sn-glycerol + diphosphate [RHEA:16229]
